Protein sumoylation in Fusarium poae

Class: Protein modification. Proteins placed by automatic annotation (unreviewed entries).

Other members. Genes: FPOA_08155 (A0A1B8AMM7), FPOA_04115 (A0A1B8ASQ2), FPOA_02497 (A0A1B8B763)
